Pyruvate metabolism in Hydra magnipapillata
Subsystem of Path2Models BMID000000142018, a genome-scale metabolic model of Hydra magnipapillata. It holds 29 reactions and 35 genes.
The model assigns no subsystems; reactions are grouped by the KEGG pathway of their KEGG reaction, so a group may be only a fragment of its pathway. Arrows are two-way because the pipeline did not curate directions.

- succinate(2-) + Ubiquinone ⇌ Ubiquinol + fumarate(2-) in the intracellular. Succinate:ubiquinone oxidoreductase (EC 1.3.5.1), encoded by 100205518 or 100206520 or 100210215 or 100215666. KEGG R02164.
- H2O + fumarate(2-) ⇌ (S)-malate in the intracellular. (S)-malate hydro-lyase (fumarate-forming) (EC 4.2.1.2), encoded by 100204298. KEGG R01082.
- H(+) + NADH(2-) + oxaloacetate ⇌ NAD(+) + (S)-malate in the intracellular. (S)-malate:NAD+ oxidoreductase (EC 1.1.1.299, 1.1.1.37, 1.1.1.38), encoded by 100208342 or 100208718 or 100210170. KEGG R00342.
- CO(2) + pyruvate + NADPH ⇌ NADP(+) + (S)-malate in the intracellular. (S)-Malate:NADP+ oxidoreductase(oxaloacetate-decarboxylating) (EC 1.1.1.38, 1.1.1.39, 1.1.1.40, 4.1.1.3), encoded by 100197083. KEGG R00216.
- NAD(+) + (S)-malate ⇌ NADH(2-) + CO(2) + pyruvate in the intracellular. (S)-malate:NAD+ oxidoreductase (decarboxylating) (EC 1.1.1.38, 1.1.1.39, 1.1.1.40, 4.1.1.3), encoded by 100197083. KEGG R00214.
- H(+) + H(+) + pyruvate + Thiamine diphosphate ⇌ CO(2) + 2-Hydroxyethyl-ThPP in the intracellular. pyruvate:thiamin diphosphate acetaldehydetransferase (decarboxylating) (EC 1.2.4.1, 2.2.1.6, 4.1.1.1), encoded by 100200266 or 100207420 or 100199687. KEGG R00014.
- H(+) + [Dihydrolipoyllysine-residue acetyltransferase] S-acetyldihydrolipoyllysine + Thiamine diphosphate ⇌ 2-Hydroxyethyl-ThPP + Enzyme N6-(lipoyl)lysine in the intracellular. R03270 (EC 1.2.4.1), encoded by 100200266 or 100207420. KEGG R03270.
- H(+) + NADH(2-) + Enzyme N6-(lipoyl)lysine ⇌ dihydrolipoylprotein + NAD(+) in the intracellular. enzyme N6-(dihydrolipoyl)lysine:NAD+ oxidoreductase (EC 1.8.1.4), encoded by 100203520 or 100199340 or 100211763 or 100213594. KEGG R07618.
- dihydrolipoylprotein + acetyl-CoA(4-) ⇌ CoA + [Dihydrolipoyllysine-residue acetyltransferase] S-acetyldihydrolipoyllysine in the intracellular. acetyl-CoA:enzyme N6-(dihydrolipoyl)lysine S-acetyltransferase (EC 2.3.1.12), encoded by 100214734. KEGG R02569.
- H2O + acetaldehyde + NAD(+) ⇌ 2 H(+) + NADH(2-) + acetate in the intracellular. Acetaldehyde:NAD+ oxidoreductase (EC 1.17.1.4, 1.2.1.18, 1.2.1.19, 1.2.1.21, 1.2.1.22, 1.2.1.24, 1.2.1.28, 1.2.1.3, 1.2.1.31, 1.2.1.32, 1.2.1.36, 1.2.1.39, 1.2.1.41, 1.2.1.46, 1.2.1.47, 1.2.1.48, 1.2.1.5, 1.2.1.69, 1.2.1.8, 1.5.1.12), encoded by 100198995 or 100205388 or 100205406 or 100214197 or 100208414. KEGG R00710.
- H2O + NADP(+) + acetaldehyde ⇌ 2 H(+) + acetate + NADPH in the intracellular. Acetaldehyde:NADP+ oxidoreductase (EC 1.2.1.3, 1.2.1.4, 1.2.1.5), encoded by 100208414 or 100198995 or 100205388 or 100205406 or 100214197. KEGG R00711.
- H(+) + acetate + ATP ⇌ diphosphate(3-) + acetyl AMP in the intracellular. ATP:acetate adenylyltransferase (EC 6.2.1.1), encoded by 100203904 or 100211402. KEGG R00316.
- H(+) + AMP + acetyl-CoA(4-) ⇌ CoA + acetyl AMP in the intracellular. acetyl adenylate:CoA acetyltransferase (EC 6.2.1.1), encoded by 100203904 or 100211402. KEGG R00236.
- CoA + acetate + ATP ⇌ acetyl-CoA(4-) + ADP + phosphate in the intracellular. Acetate:CoA ligase (ADP-forming) (EC 6.2.1.13), encoded by 100203904 or 100211402. KEGG R00229.
- CoA + acetoacetyl-CoA(4-) ⇌ 2 acetyl-CoA(4-) in the intracellular. Acetyl-CoA:acetyl-CoA C-acetyltransferase (EC 2.3.1.16, 2.3.1.9), encoded by 100213581. KEGG R00238.
- CoA + pyruvate ⇌ acetyl-CoA(4-) + formate in the intracellular. Acetyl-CoA:formate C-acetyltransferase (EC 1.97.1.4, 2.3.1.54), encoded by 100200266 or 100203520 or 100207420 or 100214734. KEGG R00212.
- H(+) + CO(2) + reduced ferredoxin + acetyl-CoA(4-) ⇌ CoA + oxidized ferredoxin + pyruvate in the intracellular. pyruvate:ferredoxin 2-oxidoreductase (CoA-acetylating) (EC 1.2.7.-, 1.2.7.1), encoded by 100200266 or 100203520 or 100207420 or 100214734. KEGG R01196.
- pyruvate + ATP ⇌ H(+) + ADP + phosphoenolpyruvate in the intracellular. ATP:pyruvate 2-O-phosphotransferase (EC 2.7.1.40), encoded by 100207496 or 100201058 or 100205304 or 100215069. KEGG R00200.
- H(+) + oxaloacetate + GTP ⇌ CO(2) + GDP(2-) + phosphoenolpyruvate in the intracellular. GTP:oxaloacetate carboxy-lyase (adding GTP;phosphoenolpyruvate-forming) (EC 4.1.1.32), encoded by 100199843. KEGG R00431.
- H(+) + CO(2) + phosphoenolpyruvate + IDP ⇌ ITP(3-) + oxaloacetate in the intracellular. ITP:oxaloacetate carboxy-lyase (adding ITP; phosphoenolpyruvate-forming) (EC 4.1.1.32, 4.1.1.49), encoded by 100199843. KEGG R00726.
- pyruvate + ATP + bicarbonate ⇌ H(+) + oxaloacetate + ADP + phosphate in the intracellular. Pyruvate:carbon-dioxide ligase (ADP-forming) (EC 6.4.1.1), encoded by 100200393. KEGG R00344.
- CO(2) + ADP + phosphoenolpyruvate ⇌ ATP + oxaloacetate in the intracellular. ATP:oxaloacetate carboxy-lyase (transphosphorylating;phosphoenolpyruvate-forming) (EC 4.1.1.49), encoded by 100199843. KEGG R00341.
- H(+) + oxaloacetate + phosphate ⇌ CO(2) + H2O + phosphoenolpyruvate in the intracellular. phosphate:oxaloacetate carboxy-lyase (adding phosphate;phosphoenolpyruvate-forming) (EC 4.1.1.31), encoded by 100199843. KEGG R00345.
- H(+) + oxaloacetate ⇌ CO(2) + pyruvate in the intracellular. oxaloacetate carboxy-lyase (pyruvate-forming) (EC 1.1.1.38, 1.1.1.40, 4.1.1.-, 4.1.1.3), encoded by 100200393. KEGG R00217, R00219.
- pyruvate + ribonucleoside triphosphate ⇌ ribonucleoside diphosphate + phosphoenolpyruvate in the intracellular. NTP:pyruvate O2-phosphotransferase (EC 2.7.1.40), encoded by 100207496. KEGG R02320.
- H2O + pyruvate + ATP ⇌ 2 H(+) + AMP + phosphoenolpyruvate + phosphate in the intracellular. ATP:pyruvate,water phosphotransferase (EC 2.7.9.2), encoded by 100207496. KEGG R00199.
- 2 H(+) + pyruvate + 2 ferrocytochrome c ⇌ 2 ferricytochrome c + (R)-lactate in the intracellular. (R)-Lactate:ferricytochrome-c 2-oxidoreductase (EC 1.1.2.4), encoded by 100203586. KEGG R00197.
- H(+) + (R)-lactate + glutathione ⇌ (R)-S-lactoylglutathionate(1-) + H2O in the intracellular. (R)-S-Lactoylglutathione hydrolase (EC 3.1.2.6), encoded by 100209346. KEGG R01736.
- methylglyoxal + glutathione ⇌ (R)-S-lactoylglutathionate(1-) in the intracellular. (R)-S-Lactoylglutathione methylglyoxal-lyase (isomerizing) (EC 4.4.1.5), encoded by 100197038 or 100214001. KEGG R02530.